Glycolysis in Sphingobacterium olei

Class: Carbohydrate degradation. Proteins placed by automatic annotation (unreviewed entries).

Sub-pathway: D-glyceraldehyde 3-phosphate and glycerone phosphate from D-glucose
Step 2 of 4: glucose-6-phosphate isomerase (EC 5.3.1.9). Genes: pgi (FAZ15_12970, A0A4U0NYB3)
  alpha-D-glucose 6-phosphate = beta-D-fructose 6-phosphate [RHEA:11816]
Step 3 of 4: 6-phosphofructokinase (EC 2.7.1.11). Genes: pfkA (FAZ15_06165, A0A4U0P450), pfkA (FAZ15_00430, A0A4U0P7R8)
  beta-D-fructose 6-phosphate + ATP = beta-D-fructose 1,6-bisphosphate + ADP + H(+) [RHEA:16109]
Step 4 of 4: fructose-bisphosphate aldolase (EC 4.1.2.13). Genes: fbaA (FAZ15_03945, A0A4U0P7J4)
  beta-D-fructose 1,6-bisphosphate = D-glyceraldehyde 3-phosphate + dihydroxyacetone phosphate [RHEA:14729]

Sub-pathway: D-glyceraldehyde 3-phosphate from glycerone phosphate
Step 1 of 1: triose-phosphate isomerase (EC 5.3.1.1). Genes: tpiA (FAZ15_16620, A0A4U0NTT2)
  D-glyceraldehyde 3-phosphate = dihydroxyacetone phosphate [RHEA:18585]

Sub-pathway: pyruvate from D-glyceraldehyde 3-phosphate
Step 2 of 5: phosphoglycerate kinase (EC 2.7.2.3). Genes: pgk (FAZ15_15225, A0A4U0NLX8)
  (2R)-3-phosphoglycerate + ATP = (2R)-3-phospho-glyceroyl phosphate + ADP [RHEA:14801]
Step 3 of 5: phosphoglycerate mutase (2,3-diphosphoglycerate-dependent) (EC 5.4.2.11); phosphoglycerate mutase (2,3-diphosphoglycerate-independent) (EC 5.4.2.12). Genes: gpmI (FAZ15_02125, A0A4U0P6M2)
  (2R)-2-phosphoglycerate = (2R)-3-phosphoglycerate [RHEA:15901]
Step 4 of 5: phosphopyruvate hydratase (EC 4.2.1.11). Genes: eno (FAZ15_19465, A0A4U0NDX3)
  (2R)-2-phosphoglycerate = phosphoenolpyruvate + H2O [RHEA:10164]
Step 5 of 5: pyruvate kinase (EC 2.7.1.40). Genes: pyk (FAZ15_05075, A0A4U0P3N7)
  pyruvate + ATP = phosphoenolpyruvate + ADP + H(+) [RHEA:18157]
